L-lysine biosynthesis via DAP pathway in Spirobacillus cienkowskii

Class: Amino-acid biosynthesis. Proteins placed by automatic annotation (unreviewed entries).

Sub-pathway: (S)-tetrahydrodipicolinate from L-aspartate
Step 1 of 4: aspartate kinase (EC 2.7.2.4). Genes: DCC88_11765 (A0A369KKG4), DCC88_07900 (A0A369KT50)
  L-aspartate + ATP = 4-phospho-L-aspartate + ADP [RHEA:23776]
Step 3 of 4: 4-hydroxy-tetrahydrodipicolinate synthase (EC 4.3.3.7). Genes: dapA (DCC88_09830, A0A369KWG2)
  L-aspartate 4-semialdehyde + pyruvate = (2S,4S)-4-hydroxy-2,3,4,5-tetrahydrodipicolinate + H2O + H(+) [RHEA:34171]

Sub-pathway: DL-2,6-diaminopimelate from LL-2,6-diaminopimelate
Step 1 of 1: diaminopimelate epimerase (EC 5.1.1.7). Genes: dapF (DCC88_08440, A0A369KVM6)
  (2S,6S)-2,6-diaminopimelate = meso-2,6-diaminopimelate [RHEA:15393]

Sub-pathway: L-lysine from DL-2,6-diaminopimelate
Step 1 of 1: diaminopimelate decarboxylase (EC 4.1.1.20). Genes: lysA (DCC88_05190, A0A369KYW9)
  meso-2,6-diaminopimelate + H(+) = L-lysine + CO2 [RHEA:15101]
